AMP biosynthesis via de novo pathway in Congregibacter litoralis KT71

Class: Purine metabolism. Proteins placed by automatic annotation (unreviewed entries).

Sub-pathway: AMP from IMP
Step 1 of 2: adenylosuccinate synthase (EC 6.3.4.4). Genes: purA (KT71_01675, A4A6J9)
  IMP + L-aspartate + GTP = N(6)-(1,2-dicarboxyethyl)-AMP + GDP + phosphate + 2 H(+) [RHEA:15753]
Step 2 of 2: adenylosuccinate lyase (EC 4.3.2.2). Genes: KT71_16036 (A4A3C2)
  N(6)-(1,2-dicarboxyethyl)-AMP = fumarate + AMP [RHEA:16853]
  (2S)-2-[5-amino-1-(5-phospho-beta-D-ribosyl)imidazole-4-carboxamido]succinate = 5-amino-1-(5-phospho-beta-D-ribosyl)imidazole-4-carboxamide + fumarate [RHEA:23920]
